A KEGG organism pathway
Organism: Pseudonocardia alni (Prokaryotes > Bacteria > Actinomycetota > Pseudonocardia)
The steps and any description are KEGG's general ones. This genome's genes are matched to them by orthology.
Only part of this genome's gene assignments is listed here.

Reactions
- Pyridoxine phosphate => Pyridoxal phosphate. Pyridoxine phosphate + Oxygen <=> Hydrogen peroxide + Pyridoxal phosphate (R00278, EC 1.4.3.5). Catalysed by pyridoxamine 5'-phosphate oxidase: pdxH (PaSha_07790).
- D-Ribose 5-phosphate + D-Glyceraldehyde 3-phosphate + L-Glutamine => Pyridoxal phosphate. D-Ribose 5-phosphate + D-Glyceraldehyde 3-phosphate + L-Glutamine <=> Pyridoxal phosphate + L-Glutamate + 3 H2O + Orthophosphate (R10089, EC 4.3.3.6). Catalysed by pyridoxal 5'-phosphate synthase pdxS subunit: pdxS (PaSha_22110); pyridoxal 5'-phosphate synthase pdxT subunit: pdxT (PaSha_22180).
- Pyridoxine <=> Pyridoxal. Pyridoxine + Oxygen <=> Pyridoxal + Hydrogen peroxide (R01711, EC 1.4.3.5). Catalysed by pyridoxamine 5'-phosphate oxidase: pdxH.
- Pyridoxamine phosphate => Pyridoxal phosphate. Pyridoxamine phosphate + H2O + Oxygen <=> Pyridoxal phosphate + Ammonia + Hydrogen peroxide (R00277, EC 1.4.3.5). Catalysed by pyridoxamine 5'-phosphate oxidase: pdxH.
- Pyridoxamine <=> Pyridoxal. Pyridoxamine + H2O + Oxygen <=> Pyridoxal + Ammonia + Hydrogen peroxide (R01710, EC 1.4.3.5). Catalysed by pyridoxamine 5'-phosphate oxidase: pdxH.

This pathway is Vitamin B6 metabolism - Pseudonocardia alni.
KEGG pathway palq00750
Class: Metabolism > Metabolism of cofactors and vitamins

Modules complete in this genome
- Pyridoxal phosphate biosynthesis, R5P + glyceraldehyde-3P + glutamine => pyridoxal-P (M00916)
